Adenosylcobalamin biosynthesis in Muricoccus roseus

Class: Cofactor biosynthesis. Proteins placed by automatic annotation (unreviewed entries).

Sub-pathway: adenosylcobalamin from cob(II)yrinate a,c-diamide
Step 2 of 7: corrinoid adenosyltransferase (EC 2.5.1.17). Genes: SAMN02745194_00228 (A0A1M6ARN5)
  2 cob(II)yrinate a,c diamide + reduced [electron-transfer flavoprotein] + 2 ATP = 2 adenosylcob(III)yrinate a,c-diamide + 2 triphosphate + oxidized [electron-transfer flavoprotein] + 3 H(+) [RHEA:11528]
  2 cob(II)alamin + reduced [electron-transfer flavoprotein] + 2 ATP = 2 adenosylcob(III)alamin + 2 triphosphate + oxidized [electron-transfer flavoprotein] + 3 H(+) [RHEA:28671]
